# Fructose and mannose metabolism - Pleurocapsa sp. PCC 7327
KEGG pathway plp00051
Organism: Pleurocapsa sp. PCC 7327 (Prokaryotes > Bacteria > Cyanobacteriota > Pleurocapsa)
Genes are placed on KEGG's reference pathway by orthology. The organism may not use every step.
Class: Metabolism > Carbohydrate metabolism

[GDP-Man biosynthesis, Fru-6P => GDP-Man (module M01000, complete in this genome)]
Step 1: D-Fructose 6-phosphate <=> D-Mannose 6-phosphate. D-Mannose 6-phosphate <=> D-Fructose 6-phosphate (R00772, EC 5.3.1.8). Catalysed by mannose-6-phosphate isomerase: Ple7327_2650, Ple7327_4548.
Step 2: D-Mannose 6-phosphate <=> D-Mannose 1-phosphate (R01818, EC 5.4.2.8). Catalysed by mannose-1-phosphate guanylyltransferase / phosphomannomutase: Ple7327_2091.
Step 3: D-Mannose 1-phosphate => GDP-mannose. GTP + D-Mannose 1-phosphate <=> Diphosphate + GDP-mannose (R00885, EC 2.7.7.13). Catalysed by mannose-1-phosphate guanylyltransferase: Ple7327_3214; mannose-1-phosphate guanylyltransferase: Ple7327_4400; mannose-1-phosphate guanylyltransferase / phosphomannomutase: Ple7327_2091.

[GDP-L-Fuc biosynthesis, GDP-Man => GDP-L-Fuc (module M01016, complete in this genome)]
Step 1: GDP-mannose => GDP-4-dehydro-6-deoxy-D-mannose. GDP-mannose <=> GDP-4-dehydro-6-deoxy-D-mannose + H2O (R00888, EC 4.2.1.47). Catalysed by GDPmannose 4,6-dehydratase: Ple7327_0807, Ple7327_3319.
Step 2: GDP-4-dehydro-6-deoxy-D-mannose => GDP-L-fucose. GDP-L-fucose + NADP+ <=> GDP-4-dehydro-6-deoxy-D-mannose + NADPH + H+ (R05692, EC 1.1.1.271). Catalysed by GDP-L-fucose synthase: Ple7327_3320.

[Further reactions]
  D-Fructose => D-Fructose 6-phosphate. ATP + D-Fructose <=> ADP + D-Fructose 6-phosphate (R00760, EC 2.7.1.4). Catalysed by fructokinase: Ple7327_0019.
  D-Fructose 6-phosphate => D-Fructose 1,6-bisphosphate. ATP + D-Fructose 6-phosphate <=> ADP + D-Fructose 1,6-bisphosphate (R00756, EC 2.7.1.11). Catalysed by ATP-dependent phosphofructokinase / diphosphate-dependent phosphofructokinase: Ple7327_2010, Ple7327_2069.
  D-Fructose 1,6-bisphosphate => D-Fructose 6-phosphate. D-Fructose 1,6-bisphosphate + H2O <=> D-Fructose 6-phosphate + Orthophosphate (R00762, EC 3.1.3.11). Catalysed by fructose-1,6-bisphosphatase I: Ple7327_4168; fructose-1,6-bisphosphatase II / sedoheptulose-1,7-bisphosphatase: Ple7327_2387.
  D-Fructose 6-phosphate <=> D-Fructose 1,6-bisphosphate. Diphosphate + D-Fructose 6-phosphate <=> Orthophosphate + D-Fructose 1,6-bisphosphate (R00764, EC 2.7.1.90). Catalysed by ATP-dependent phosphofructokinase / diphosphate-dependent phosphofructokinase: Ple7327_2010, Ple7327_2069.
  D-Fructose 1,6-bisphosphate <=> D-Glyceraldehyde 3-phosphate. D-Fructose 1,6-bisphosphate <=> Glycerone phosphate + D-Glyceraldehyde 3-phosphate (R01068, EC 4.1.2.13). Catalysed by fructose-bisphosphate aldolase, class II: Ple7327_4635; fructose-bisphosphate aldolase, class I: Ple7327_1246.
  D-Glyceraldehyde 3-phosphate <=> Glycerone phosphate (R01015, EC 5.3.1.1). Catalysed by triosephosphate isomerase (TIM): Ple7327_1291.
  D-Fructose 1-phosphate <=> Glycerone phosphate + D-Glyceraldehyde (R02568, EC 4.1.2.13). Catalysed by fructose-bisphosphate aldolase, class II: Ple7327_4635; fructose-bisphosphate aldolase, class I: Ple7327_1246.
  1,4-beta-D-Mannan => D-Mannose. 1,4-beta-D-Mannan + (n-1) H2O <=> n D-Mannose (R01332, EC 3.2.1.78). Catalysed by mannan endo-1,4-beta-mannosidase: Ple7327_1341.
  2-(alpha-D-Mannosyl)-3-phosphoglycerate => 2-O-(alpha-D-Mannosyl)-D-glycerate. 2-(alpha-D-Mannosyl)-3-phosphoglycerate + H2O <=> 2-O-(alpha-D-Mannosyl)-D-glycerate + Orthophosphate (R05790, EC 3.1.3.70). Catalysed by mannosyl-3-phosphoglycerate phosphatase: Ple7327_4219.

[Modules complete in this genome]
  GDP-L-Fuc biosynthesis, GDP-Man => GDP-L-Fuc (M01016)
  GDP-Man biosynthesis, Fru-6P => GDP-Man (M01000)
